Lipid metabolism > lipid A biosynthesis > tetra-acyl-disaccharide kinase (LpxK)
Hordeum vulgare, MapMan bin assignment (PLAZA 5.0)

Identifier: 5.6.5
Parent bin: Lipid metabolism > lipid A biosynthesis

Genes assigned to this bin (1):
- Horvu_MOREX_2H01G388300
